# Coenzyme metabolism > iron-sulfur cluster assembly machinery > plastidial SUF system > transfer phase > scaffold protein (SUF-A)

Organism: Dioscorea dumetorum
Source: MapMan bin assignment (PLAZA 5.0)

Genes assigned to this bin (2):
- DDU521G0342
- DDU624G0021

Identifier: 7.11.1.2.1
Parent bin: Coenzyme metabolism > iron-sulfur cluster assembly machinery > plastidial SUF system > transfer phase
